Chorismate biosynthesis in Leptospira fluminis

Class: Metabolic intermediate biosynthesis. Proteins placed by automatic annotation (unreviewed entries).

Sub-pathway: chorismate from D-erythrose 4-phosphate and phosphoenolpyruvate
Step 2 of 7: 3-dehydroquinate synthase (EC 4.2.3.4). Genes: aroB (EHO61_09285, A0A4R9GQL9)
  7-phospho-2-dehydro-3-deoxy-D-arabino-heptonate = 3-dehydroquinate + phosphate [RHEA:21968]
Step 4 of 7: shikimate dehydrogenase (NADP(+)) (EC 1.1.1.25). Genes: aroE (EHO61_00755, A0A4R9GU66)
  shikimate + NADP(+) = 3-dehydroshikimate + NADPH + H(+) [RHEA:17737]
Step 5 of 7: shikimate kinase (EC 2.7.1.71). Genes: aroK (EHO61_05510, A0A4R9GQJ6)
  shikimate + ATP = 3-phosphoshikimate + ADP + H(+) [RHEA:13121]
Step 6 of 7: 3-phosphoshikimate 1-carboxyvinyltransferase (EC 2.5.1.19). Genes: aroA (EHO61_09340, A0A4R9GP91)
  3-phosphoshikimate + phosphoenolpyruvate = 5-O-(1-carboxyvinyl)-3-phosphoshikimate + phosphate [RHEA:21256]
Step 7 of 7: chorismate synthase (EC 4.2.3.5). Genes: aroC (EHO61_04205, A0A4R9GS76)
  5-O-(1-carboxyvinyl)-3-phosphoshikimate = chorismate + phosphate [RHEA:21020]
